Uracil degradation via oxidative pathway in Streptosporangium becharense

Class: Pyrimidine metabolism. Proteins placed by automatic annotation (unreviewed entries).

Sub-pathway: malonate and urea from uracil
Step 2 of 3: barbiturase (EC 3.5.2.1). Genes: F4562_005574 (A0A7W9IKT2)
  barbiturate + H2O = 3-oxo-3-ureidopropanoate [RHEA:18653]
